Homeobox protein Nkx-2.5 (Nkx2-5, UniProt O35767)

Organism: Rattus norvegicus

Function:
Implicated in commitment to and/or differentiation of the myocardial lineage. Acts as a transcriptional activator of ANF in cooperation with GATA4. Binds to the core DNA motif of NPPA promoter. It is transcriptionally controlled by PBX1 and acts as a transcriptional repressor of CDKN2B. It is required for spleen development.

Regulation:
Serum response factor activates (+) [Serum response factor:Transcription factor GATA-4:Homeobox protein Nkx-2.5]
Transcription factor GATA-4 activates (+) [Serum response factor:Transcription factor GATA-4:Homeobox protein Nkx-2.5]
Homeobox protein Nkx-2.5 activates (+) [Serum response factor:Transcription factor GATA-4:Homeobox protein Nkx-2.5]
[Serum response factor:Transcription factor GATA-4:Homeobox protein Nkx-2.5] activates (+) [Serum response factor:Transcription factor GATA-4:Homeobox protein Nkx-2.5]